Target: MPP7
Organism: Homo sapiens
Evidence: text mining, prediction, high-throughput screens or automatic expansion of pathway diagrams; not curated as such by hand
Identifier: Q5T2T1
Protein name: MAGUK p55 subfamily member 7

Text-mined or predicted regulation:
Transcription factors without a cited paper, each regulates transcription of MPP7: ATF3, FOSL1, HOXB13, MAFB, MEIS1, PAX8, PCGF2, RFX1, TCF7L2 [ReMap, DoRothEA confidence D]; CEBPA, CTCF, E2F1, ESR1, FOS, FOXA1, GATA2, GATA3, HNF4A, STAT1, TAL1, TFAP2C, TP53 [PAZAR, DoRothEA confidence D]; PRDM14 [HOCOMOCO, PAZAR, DoRothEA confidence C]